EMBL GEMs Mycobacterium malmesburyense WCM 7299: Lipopolysaccharide Biosynthesis / Recycling
Organism: Mycobacterium malmesburyense WCM 7299
4 reactions.
The model file names no subsystems; reactions are grouped by the subsystem or pathway that their identifiers have in BiGG, VMH, KEGG or MetaCyc, so a group may be only a fragment of its pathway.

1. Galactosyltransferase LPS O antigen biosynthesis
   Undecaprenyl phosphate + UDPgalactose → UMP + Undecaprenyl-diphosphate-galactose  (cytosol)

2. Rhamnosyl transferase LPS O antigen biosynthesis
   DTDP-L-rhamnose + Undecaprenyl-diphosphate-galactose → DTDP + H+ + Undecaprenyl-diphosphate-galactose-rhamnose  (cytosol)

3. Mannosyl transferase LPS O antigen biosynthesis
   GDP-D-mannose + Undecaprenyl-diphosphate-galactose-rhamnose → GDP + H+ + Undecaprenyl-diphosphate-galactose-rhamnose-mannose  (cytosol)

4. Abequosyl transferase LPS O antigen biosynthesis
   Undecaprenyl-diphosphate-galactose-rhamnose-mannose + CDP-abequose → CDP + H+ + Undecaprenyl diphosphate galactose-rhamnose-mannose-abequose  (cytosol)